Pathway: Other glycan degradation - Pyrococcus abyssi
KEGG pathway pab00511
Organism: Pyrococcus abyssi (Prokaryotes > Archaea > Methanobacteriota > Pyrococcus)
Derived from the reference map by orthology, which does not show that the pathway is active here.
Class: Metabolism > Glycan biosynthesis and metabolism

[Genes]
- PAB1740: bgaL-1 beta-galactosidase (EC 3.2.1.23) (lactase) [K01190; EC 3.2.1.23]
- bgal (PAB2376): bgaL-2 beta-galactosidase (EC 3.2.1.23) (lactase) [K01190; EC 3.2.1.23]
